AGORA2 Enterococcus gallinarum ERR2221218: Squalene and cholesterol synthesis
Organism: Enterococcus gallinarum ERR2221218
5 reactions and 5 genes.

- CoA + H+ + Hydroxymethylglutaryl-CoA <-> Acetoacetyl-CoA + Acetyl-CoA + H2O in the cytosol. Hydroxymethylglutaryl CoA synthase (EC 2.3.3.10), encoded by ERR2221218.contigs.RAST.CDS.1065. MetaNetX MNXR100660.
- ATP + (R)-mevalonate -> (R)-5-phosphonatomevalonate(3-) + ADP + H+ in the cytosol. Mevalonate Kinase (ATP) Cytosol, encoded by ERR2221218.contigs.RAST.CDS.812. MetaNetX MNXR3507.
- (R)-5-phosphonatomevalonate(3-) + ATP -> (R)-5-Diphosphomevalonate + ADP in the cytosol. Phosphomevalonate Kinase, Cytosol, encoded by ERR2221218.contigs.RAST.CDS.814. MetaNetX MNXR69766.
- (R)-5-Diphosphomevalonate + ATP -> ADP + CO2 + Isopentenyl diphosphate + phosphate in the cytosol. Diphosphomevalonate Decarboxylase, Cytosol, encoded by ERR2221218.contigs.RAST.CDS.813. MetaNetX MNXR68753.
- Isopentenyl diphosphate <-> Dimethylallyl diphosphate in the cytosol. Isopentenyl-Diphosphate D-Isomerase (EC 5.3.3.2), encoded by ERR2221218.contigs.RAST.CDS.815. Rhea 23287; KEGG R01123; MetaNetX MNXR100796.